Atorvastatin ADME

Organism: Mus musculus
Source: Reactome R-MMU-9754706; GO: xenobiotic metabolic process (GO:0006805)

Inferred computationally, by protein orthology, from the curated human pathway; names of forms and residue numbers follow that pathway's proteins.

Parent pathway: Drug ADME

PMID: 19785645, 14531725, 11693468, 15660968, 12949632, 20678686

Steps in order:

(1) SLCO1B1,1B3,2B1-3 transport ATV from extracelluar region to cytosol
ATV [extracellular region] => ATV [cytosol]
Enzyme or catalyst: SLCO1B1,1B3,2B1-3 [plasma membrane], secondary active transmembrane transporter activity
Where:
  ATV = atorvastatin [Guide to Pharmacology:2949]
  SLCO1B1,1B3,2B1-3 = any of Slco1b2(1-691), Slco2b1(23-709)
PMID: 24799396, 19785645, 23531488, 10601278, 33805706, 21278621
Next: step 6, step 4, step 8, step 2
Leads on, in another pathway, to: HMGCR dimer binds statins (in Lanosterol biosynthesis)

(2) CYP3A4 monooxygenates ATV to 2-OH-ATV
H+ + NADPH + O2 + ATV => H2O + 2-OH-ATV + NADP+
Location: cytosol
Enzyme or catalyst: Homologues of CYP3A4 [endoplasmic reticulum membrane], monooxygenase activity
Where:
  2-OH-ATV = o-hydroxyatorvastatin [Guide to Pharmacology:6705]
  Homologues of CYP3A4 = any of CYP3A4 (Cyp3a57), CYP3A4 (Cyp3a59), CYP3A4 (Cyp3a25), CYP3A4 (Cyp3a11), CYP3A4 (Cyp3a13), CYP3A4 (Cyp3a16), CYP3A4 (Cyp3a44), CYP3A4 (Cyp3a41a)
PMID: 15801541, 18720283
Next: step 3

(3) UGT1A3 lactonizes 2-OH-ATV to 2-OH-ATVL
2-OH-ATV + UDP-GlcA => UDP + 2-OH-ATVL + H+ + GlcA
Location: cytosol
Enzyme or catalyst: Homologues of UGT1A4 [endoplasmic reticulum membrane], glucuronosyltransferase activity (EC 2.4.1.17)
Where:
  UDP-GlcA = UDP-alpha-D-glucuronate(3-)
  2-OH-ATVL = 2-hydroxyatorvastatin lactone
  GlcA = D-glucopyranuronate
  Homologues of UGT1A4 = any of Ugt1a5, Ugt1a2
PMID: 26412035, 18294823, 23580084, 11950779, 19794410, 22555810
Next: step 8

(4) CYP3A4 monooxygenates ATV to 4-OH-ATV
H+ + NADPH + O2 + ATV => H2O + 4-OH-ATV + NADP+
Location: cytosol
Enzyme or catalyst: Homologues of CYP3A4 [endoplasmic reticulum membrane], monooxygenase activity
Where:
  4-OH-ATV = p-hydroxyatorvastatin [Guide to Pharmacology:7359]
PMID: 15801541, 18720283
Next: step 5

(5) UGT1A3 lactonizes 4-OH-ATV to 4-OH-ATVL
UDP-GlcA + 4-OH-ATV => UDP + H+ + GlcA + 4-OH-ATVL
Location: cytosol
Enzyme or catalyst: Homologues of UGT1A4 [endoplasmic reticulum membrane], glucuronosyltransferase activity (EC 2.4.1.17)
Where:
  4-OH-ATVL = 4-hydroxyatorvastatin lactone
PMID: 26412035, 18294823, 23580084, 11950779, 19794410, 22555810
Next: step 8

(6) UGT1A3 lactonizes ATV to ATVL
UDP-GlcA + ATV => UDP + ATVL + H+ + GlcA
Location: cytosol
Enzyme or catalyst: Homologues of UGT1A4 [endoplasmic reticulum membrane], glucuronosyltransferase activity (EC 2.4.1.17)
Where:
  ATVL = atorvastatin lactone [Guide to Pharmacology:2957]
PMID: 26412035, 18294823, 23580084, 11950779, 19794410, 22555810
Next: step 10, step 7, step 9, step 8

(7) CYP3A4 monooxygenates ATVL to 2-OH-ATVL
ATVL + H+ + NADPH + O2 => 2-OH-ATVL + H2O + NADP+
Location: cytosol
Enzyme or catalyst: Homologues of CYP3A4 [endoplasmic reticulum membrane], monooxygenase activity
PMID: 11038166, 34045219, 15801541, 18720283

(8) MRPs transport ATV and its metabolites into bile
ATVs [cytosol] => ATVs [extracellular region]
Enzyme or catalyst: ABCB1,ABCC2 [plasma membrane], ABC-type xenobiotic transporter activity (EC 7.6.2.2)
Where:
  ATVs = any of 2-OH-ATVL, 4-OH-ATVL, ATV, ATVL
  ABCB1,ABCC2 = any of ABCB1 (Abcb1a), ABCC2
PMID: 15497697, 23562342

(9) PON1,3 hydrolyse ATVL to ATV
ATVL + H2O => H+ + ATV
Location: cytosol
Enzyme or catalyst: PON1,3:2xCa2+ dimers [endoplasmic reticulum membrane], acyl-L-homoserine-lactone lactonohydrolase activity (EC 3.1.1.81)
Where:
  PON1,3:2xCa2+ dimers = any of PON1:2xCa2+ dimer, PON3:2xCa2+ dimer
  PON1:2xCa2+ dimer = complex of 4 Ca2+, 2 PON1
  PON3:2xCa2+ dimer = complex of 4 Ca2+, 2 PON3
PMID: 9414488, 21852972

(10) CYP3A4 monooxygenates ATVL to 4-OH-ATVL
ATVL + H+ + NADPH + O2 => H2O + NADP+ + 4-OH-ATVL
Location: cytosol
Enzyme or catalyst: Homologues of CYP3A4 [endoplasmic reticulum membrane], monooxygenase activity
PMID: 11038166, 34045219, 15801541, 18720283

Participating genes (16): Abcb1a, Abcc2, Cyp3a11, Cyp3a13, Cyp3a16, Cyp3a25, Cyp3a41a, Cyp3a44, Cyp3a57, Cyp3a59, Pon1, Pon3, Slco1b2, Slco2b1, Ugt1a2, Ugt1a5